Organism: Setaria viridis
Source: MapMan bin assignment (PLAZA 5.0)

Genes assigned to this bin (2):
- LOC117863175 (small ribosomal subunit protein eS8)
- LOC117837384 (small ribosomal subunit protein eS8)

MapMan bin: Protein biosynthesis > ribosome biogenesis > small ribosomal subunit (SSU) > SSU proteome > component RPS8
Identifier: 17.1.3.1.9
Parent bin: Protein biosynthesis > ribosome biogenesis > small ribosomal subunit (SSU) > SSU proteome
